Pathway: Pinene, camphor and geraniol degradation - Pseudomonas knackmussii
KEGG pathway pkc00907
Organism: Pseudomonas knackmussii (Prokaryotes > Bacteria > other Gammaproteobacteria > Pseudomonas)
Genes are placed on KEGG's reference pathway by orthology. The organism may not use every step.
Class: Metabolism > Metabolism of terpenoids and polyketides

Reactions
Geranoyl-CoA => 3-(4-Methylpent-3-en-1-yl)pent-2-enedioyl-CoA. ATP + Geranoyl-CoA + HCO3- <=> ADP + Orthophosphate + 3-(4-Methylpent-3-en-1-yl)pent-2-enedioyl-CoA (R03494, EC 6.4.1.5). Catalysed by geranyl-CoA carboxylase alpha subunit: MCCC1 (PKB_3706); geranyl-CoA carboxylase beta subunit: l(2)04524 (PKB_3703).
3-(4-Methylpent-3-en-1-yl)pent-2-enedioyl-CoA => 3-Hydroxy-3-(4-methylpent-3-en-1-yl)glutaryl-CoA. 3-Hydroxy-3-(4-methylpent-3-en-1-yl)glutaryl-CoA <=> 3-(4-Methylpent-3-en-1-yl)pent-2-enedioyl-CoA + H2O (R03493, EC 4.2.1.57). Catalysed by isohexenylglutaconyl-CoA hydratase: PKB_3705.
3-Hydroxy-3-(4-methylpent-3-en-1-yl)glutaryl-CoA => 7-Methyl-3-oxo-6-octenoyl-CoA. 3-Hydroxy-3-(4-methylpent-3-en-1-yl)glutaryl-CoA <=> 7-Methyl-3-oxo-6-octenoyl-CoA + Acetate (R08090, EC 4.1.3.4). Catalysed by hydroxymethylglutaryl-CoA lyase: HMGCL (PKB_2943).
7-Methyl-3-oxo-6-octenoyl-CoA => 5-Methylhex-4-enoyl-CoA. 7-Methyl-3-oxo-6-octenoyl-CoA + CoA <=> 5-Methylhex-4-enoyl-CoA + Acetyl-CoA (R08091, EC 2.3.1.16). Catalysed by acetyl-CoA acyltransferase: fada5 (PKB_3786), fada7 (PKB_3986), fada3 (PKB_3161).
(2E)-5-Methylhexa-2,4-dienoyl-CoA => 3-Hydroxy-5-methylhex-4-enoyl-CoA. (2E)-5-Methylhexa-2,4-dienoyl-CoA + H2O <=> 3-Hydroxy-5-methylhex-4-enoyl-CoA (R08093, EC 4.2.1.17). Catalysed by enoyl-CoA hydratase: paaF (PKB_2694); 3-hydroxyacyl-CoA dehydrogenase / enoyl-CoA hydratase / 3-hydroxybutyryl-CoA epimerase: PKB_1920; 3-hydroxyacyl-CoA dehydrogenase / enoyl-CoA hydratase / 3-hydroxybutyryl-CoA epimerase / enoyl-CoA isomerase: fadB (PKB_3787).
3-Hydroxy-5-methylhex-4-enoyl-CoA => 5-Methyl-3-oxo-4-hexenoyl-CoA. 3-Hydroxy-5-methylhex-4-enoyl-CoA + NAD+ <=> 5-Methyl-3-oxo-4-hexenoyl-CoA + NADH + H+ (R08094, EC 1.1.1.35). Catalysed by 3-hydroxyacyl-CoA dehydrogenase / enoyl-CoA hydratase / 3-hydroxybutyryl-CoA epimerase: PKB_1920; 3-hydroxyacyl-CoA dehydrogenase / enoyl-CoA hydratase / 3-hydroxybutyryl-CoA epimerase / enoyl-CoA isomerase: fadB.
5-Methyl-3-oxo-4-hexenoyl-CoA => 3-Methylcrotonyl-CoA. 5-Methyl-3-oxo-4-hexenoyl-CoA + CoA <=> 3-Methylcrotonyl-CoA + Acetyl-CoA (R08095, EC 2.3.1.16). Catalysed by acetyl-CoA acyltransferase: fada5, fada7, fada3.
cis-2-Methyl-5-isopropylhexa-2,5-dienoyl-CoA => 3-Hydroxy-2,6-dimethyl-5-methylene-heptanoyl-CoA. cis-2-Methyl-5-isopropylhexa-2,5-dienoyl-CoA + H2O <=> 3-Hydroxy-2,6-dimethyl-5-methylene-heptanoyl-CoA (R06411, EC 4.2.1.17). Catalysed by enoyl-CoA hydratase: paaF; 3-hydroxyacyl-CoA dehydrogenase / enoyl-CoA hydratase / 3-hydroxybutyryl-CoA epimerase: PKB_1920; 3-hydroxyacyl-CoA dehydrogenase / enoyl-CoA hydratase / 3-hydroxybutyryl-CoA epimerase / enoyl-CoA isomerase: fadB.
trans-2-Methyl-5-isopropylhexa-2,5-dienoyl-CoA => 3-Hydroxy-2,6-dimethyl-5-methylene-heptanoyl-CoA. trans-2-Methyl-5-isopropylhexa-2,5-dienoyl-CoA + H2O <=> 3-Hydroxy-2,6-dimethyl-5-methylene-heptanoyl-CoA (R06412, EC 4.2.1.17). Catalysed by enoyl-CoA hydratase: paaF; 3-hydroxyacyl-CoA dehydrogenase / enoyl-CoA hydratase / 3-hydroxybutyryl-CoA epimerase: PKB_1920; 3-hydroxyacyl-CoA dehydrogenase / enoyl-CoA hydratase / 3-hydroxybutyryl-CoA epimerase / enoyl-CoA isomerase: fadB.
Links (R)-(+)-Citronellal and Citronellate. (R)-(+)-Citronellal + NAD+ + H2O <=> Citronellate + NADH + H+ (R08087, EC 1.2.1.-). Catalysed by citronellol/citronellal dehydrogenase: PKB_3702; citronellol/citronellal dehydrogenase: hsdl2 (PKB_3707).
Citronellate => Citronellyl-CoA. Citronellate + CoA + ATP <=> Citronellyl-CoA + AMP + Diphosphate (R08088, EC 6.2.1.-). Catalysed by citronellyl-CoA synthetase: PKB_3708.
Citronellyl-CoA => Geranoyl-CoA. Citronellyl-CoA + Acceptor <=> Geranoyl-CoA + Reduced acceptor (R08089, EC 1.3.99.-). Catalysed by citronellyl-CoA dehydrogenase: acdh-6 (PKB_3704).
Links (S)-(-)-Citronellal and Citronellate. (S)-(-)-Citronellal + NAD+ + H2O <=> Citronellate + NADH + H+ (R08096, EC 1.2.1.-). Catalysed by citronellol/citronellal dehydrogenase: PKB_3702; citronellol/citronellal dehydrogenase: hsdl2.
Links beta-Citronellol and (R)-(+)-Citronellal. beta-Citronellol + NAD+ <=> (R)-(+)-Citronellal + NADH + H+ (R10125, EC 1.1.1.-). Catalysed by citronellol/citronellal dehydrogenase: PKB_3702; citronellol/citronellal dehydrogenase: hsdl2.
Links (-)-Citronellol and (S)-(-)-Citronellal. (-)-Citronellol + NAD+ <=> (S)-(-)-Citronellal + NADH + H+ (R10126, EC 1.1.1.-). Catalysed by citronellol/citronellal dehydrogenase: PKB_3702; citronellol/citronellal dehydrogenase: hsdl2.
